Cell cycle organisation > organellar DNA replication > genome stability maintenance > RecA-activity effector (RadA)
Durio zibethinus, MapMan bin assignment (PLAZA 5.0)

Identifier: 13.5.8.4
Parent bin: Cell cycle organisation > organellar DNA replication > genome stability maintenance

Genes assigned to this bin (1):
- Duzib235G0146
